One subsystem of EMBL GEMs Paenibacillus ginsengihumi DSM 21568, a genome-scale metabolic model of Paenibacillus ginsengihumi DSM 21568: 3 reactions and 4 genes.
The model file names no subsystems; reactions are grouped by the subsystem or pathway that their identifiers have in BiGG, VMH, KEGG or MetaCyc, so a group may be only a fragment of its pathway.

1. Alcohol dehydrogenase  glycerol  NADP, EC 1.1.1.72
   D-Glyceraldehyde + H+ + Nicotinamide adenine dinucleotide phosphate - reduced -> Glycerol + Nicotinamide adenine dinucleotide phosphate  (cytosol)
   Genes: WP_019533827.1 or WP_019533849.1

2. Dihydroxyacetone kinase, EC 2.7.1.29
   ATP + Dihydroxyacetone -> ADP + Dihydroxyacetone phosphate + H+  (cytosol)
   Genes: WP_019535974.1

3. D-Glyceraldehyde dehydrogenase, EC 1.2.1.3
   D-Glyceraldehyde + H2O + Nicotinamide adenine dinucleotide -> (R)-Glycerate + 2 H+ + Nicotinamide adenine dinucleotide - reduced  (cytosol)
   Genes: WP_019535448.1

Genes: WP_019533827.1, WP_019533849.1, WP_019535974.1, WP_019535448.1

Subsystem: Glycerolipid metabolism